A KEGG organism pathway
Organism: Streptomyces goshikiensis (Prokaryotes > Bacteria > Actinomycetota > Streptomyces)
Derived from the reference map by orthology, which does not show that the pathway is active here.

[Reaction sequence 1]
1. Acetyl-CoA + Oxaloacetate <=> Citrate. Citrate + CoA <=> Acetyl-CoA + H2O + Oxaloacetate (R00351, EC 2.3.3.1). Catalysed by citrate synthase: PET44_11910, PET44_14650, PET44_24445, PET44_24450.
2. Citrate <=> cis-Aconitate. Citrate <=> cis-Aconitate + H2O (R01325, EC 4.2.1.3). Catalysed by aconitate hydratase: acnA (PET44_24965).
3. cis-Aconitate <=> Isocitrate. Isocitrate <=> cis-Aconitate + H2O (R01900, EC 4.2.1.3). Catalysed by aconitate hydratase: acnA.
4. Isocitrate => Glyoxylate. Isocitrate <=> Succinate + Glyoxylate (R00479, EC 4.1.3.1). Catalysed by isocitrate/methylisocitrate lyase: aceA (PET44_27750).
5. Acetyl-CoA + Glyoxylate <=> (S)-Malate. (S)-Malate + CoA <=> Acetyl-CoA + H2O + Glyoxylate (R00472, EC 2.3.3.9). Catalysed by malate synthase: aceB (PET44_25750), aceB (PET44_27745).
6. (S)-Malate <=> Oxaloacetate. (S)-Malate + NAD+ <=> Oxaloacetate + NADH + H+ (R00342, EC 1.1.1.37). Catalysed by malate dehydrogenase: PET44_19985.

[Reaction sequence 2]
1. Propanoyl-CoA => (S)-Methylmalonyl-CoA. ATP + Propanoyl-CoA + HCO3- <=> ADP + Orthophosphate + (S)-Methylmalonyl-CoA (R01859, EC 6.4.1.3). Catalysed by acetyl-CoA/propionyl-CoA/long-chain acyl-CoA carboxylase, biotin carboxylase, biotin carboxyl carrier protein: PET44_20380; propionyl-CoA/long-chain acyl-CoA carboxylase carboxyl transferase subunit: PET44_20405; acyl-CoA carboxylase epsilon subunit: PET44_20400.
2. (S)-Methylmalonyl-CoA => (R)-Methylmalonyl-CoA. (R)-Methylmalonyl-CoA <=> (S)-Methylmalonyl-CoA (R02765, EC 5.1.99.1). Catalysed by methylmalonyl-CoA/ethylmalonyl-CoA epimerase: mce (PET44_22425).
3. (R)-Methylmalonyl-CoA <=> Succinyl-CoA (R00833, EC 5.4.99.2). Catalysed by methylmalonyl-CoA mutase: scpA (PET44_24685), PET44_24690; methylmalonyl-CoA mutase, N-terminal domain: PET44_20140.

[Further reactions]
  Acetyl-CoA => Acetoacetyl-CoA. 2 Acetyl-CoA <=> CoA + Acetoacetyl-CoA (R00238, EC 2.3.1.9). Catalysed by acetyl-CoA C-acetyltransferase: PET44_10425, PET44_13305, PET44_22430, PET44_26530, PET44_04515, PET44_08895.
  (2S)-Ethylmalonyl-CoA <=> (2R)-Ethylmalonyl-CoA (R09979, EC 5.1.99.1). Catalysed by methylmalonyl-CoA/ethylmalonyl-CoA epimerase: mce.
  (2R)-Ethylmalonyl-CoA <=> (2S)-Methylsuccinyl-CoA (R09292, EC 5.4.99.63). Catalysed by ethylmalonyl-CoA mutase: PET44_26100.
  2-Phosphoglycolate => Glycolate. 2-Phosphoglycolate + H2O <=> Glycolate + Orthophosphate (R01334, EC 3.1.3.18). Catalysed by phosphoglycolate phosphatase: PET44_14820.
  Glycolate + Oxygen <=> Glyoxylate + Hydrogen peroxide (R00475, EC 1.1.3.15). Catalysed by glycolate dehydrogenase FAD-linked subunit: PET44_12565.
  Hydrogen peroxide => Oxygen. 2 Hydrogen peroxide <=> Oxygen + 2 H2O (R00009, EC 1.11.1.6). Catalysed by catalase: PET44_20865, PET44_21585, PET44_25685, PET44_01930.
  Glycine => L-Serine. 5,10-Methylenetetrahydrofolate + Glycine + H2O <=> Tetrahydrofolate + L-Serine (R00945, EC 2.1.2.1). Catalysed by glycine hydroxymethyltransferase: PET44_20035, PET44_22275, PET44_22825.
  Glycine => Ammonia. Glycine + Tetrahydrofolate + NAD+ <=> 5,10-Methylenetetrahydrofolate + Ammonia + CO2 + NADH + H+ (R01221, EC 1.4.1.27). Catalysed by glycine cleavage system P protein (glycine dehydrogenase): gcvP (PET44_05625); dihydrolipoyl dehydrogenase: lpdA (PET44_02490), lpdA (PET44_09780); glycine cleavage system T protein (aminomethyltransferase): gcvT (PET44_22835); glycine cleavage system H protein: gcvH (PET44_22830).
  Glyoxylate => 2-Hydroxy-3-oxopropanoate. 2 Glyoxylate <=> 2-Hydroxy-3-oxopropanoate + CO2 (R00013, EC 4.1.1.47). Catalysed by tartronate-semialdehyde synthase: gcl (PET44_25640).
  Formate <=> CO2. Formate + NAD+ <=> H+ + CO2 + NADH (R00519, EC 1.17.1.9). Catalysed by formate dehydrogenase subunit gamma: PET44_17270.
  2-Oxoglutarate + Glyoxylate => 2-Hydroxy-3-oxoadipate. 2-Hydroxy-3-oxoadipate + CO2 <=> 2-Oxoglutarate + Glyoxylate (R00474, EC 2.2.1.5). Catalysed by multifunctional 2-oxoglutarate metabolism enzyme: PET44_21945.
  Glycolate => Glyoxylate. Glycolate + Acceptor <=> Glyoxylate + Reduced acceptor (R00476, EC 1.1.99.14). Catalysed by glycolate dehydrogenase FAD-linked subunit: PET44_12565.
  L-Glutamate => L-Glutamine. ATP + L-Glutamate + Ammonia <=> ADP + Orthophosphate + L-Glutamine (R00253, EC 6.3.1.2). Catalysed by glutamine synthetase: PET44_07015, glnA (PET44_09830), PET44_09910, PET44_10050.
  Hydroxypyruvate <=> 2-Hydroxy-3-oxopropanoate (R01394, EC 5.3.1.22). Catalysed by hydroxypyruvate isomerase: PET44_25695.
  D-Glycerate <=> 2-Hydroxy-3-oxopropanoate. D-Glycerate + NAD+ <=> 2-Hydroxy-3-oxopropanoate + NADH + H+ (R01745, EC 1.1.1.60). Catalysed by 2-hydroxy-3-oxopropionate reductase: PET44_25690.
  D-Glycerate <=> 2-Hydroxy-3-oxopropanoate. D-Glycerate + NADP+ <=> 2-Hydroxy-3-oxopropanoate + NADPH + H+ (R01747, EC 1.1.1.60). Catalysed by 2-hydroxy-3-oxopropionate reductase: PET44_25690.
  D-Glycerate => 2-Phospho-D-glycerate. D-Glycerate + ATP <=> 2-Phospho-D-glycerate + ADP (R08572, EC 2.7.1.165). Catalysed by glycerate 2-kinase: PET44_26070.
  Acetate => Acetyl-CoA. ATP + Acetate + CoA <=> AMP + Diphosphate + Acetyl-CoA (R00235, EC 6.2.1.1). Catalysed by acetyl-CoA synthetase: acs (PET44_17805), PET44_25625.
  4-Hydroxy-2-oxoglutarate <=> Pyruvate + Glyoxylate (R00470, EC 4.1.3.42). Catalysed by 2-dehydro-3-deoxyphosphogluconate aldolase / (4S)-4-hydroxy-2-oxoglutarate aldolase: PET44_29240, PET44_33165.
  N-Formylderivatives => Formate. 10-Formyltetrahydrofolate + H2O <=> Formate + Tetrahydrofolate (R00944, EC 3.5.1.10). Catalysed by formyltetrahydrofolate deformylase: purU (PET44_14565).

Name of this pathway: Glyoxylate and dicarboxylate metabolism - Streptomyces goshikiensis
KEGG pathway sgk00630
Class: Metabolism > Carbohydrate metabolism

[Modules complete in this genome]
  Glyoxylate cycle (M00012)
  Propanoyl-CoA metabolism, propanoyl-CoA => succinyl-CoA (M00741)
  Glycine cleavage system (M00621)
